TRNA-queuosine biosynthesis in Desulforamulus ferrireducens

Class: tRNA modification. Proteins placed by automatic annotation (unreviewed entries).

Member: tRNA-guanosine(34) preQ1 transglycosylase (EC 2.4.2.29). Genes: tgt (B0537_07925, A0A1S6IW66)
  7-aminomethyl-7-carbaguanine + guanosine(34) in tRNA = 7-aminomethyl-7-carbaguanosine(34) in tRNA + guanine [RHEA:24104]
Member: S-adenosylmethionine:tRNA ribosyltransferase-isomerase (EC 2.4.99.17). Genes: queA (B0537_07920, A0A1S6IW60)
  7-aminomethyl-7-carbaguanosine(34) in tRNA + S-adenosyl-L-methionine = epoxyqueuosine(34) in tRNA + adenine + L-methionine + 2 H(+) [RHEA:32155]
Member: epoxyqueuosine reductase (EC 1.17.99.6). Genes: queH (B0537_07910, A0A1S6IW62)
  epoxyqueuosine(34) in tRNA + AH2 = queuosine(34) in tRNA + A + H2O [RHEA:32159]
